Organism: Mus musculus (translated from human by orthology)
Evidence: text mining, prediction, high-throughput screens or automatic expansion of pathway diagrams; not curated as such by hand

Text-mined or predicted regulation:
Mbd2 (Methyl-CpG-binding domain protein 2) induces transcription of [this gene product] [ExTRI; PMID 19208907]
Pdx1 (Pancreas/duodenum homeobox protein 1) induces transcription of [this gene product] [ExTRI, GEREDB; PMID 21099283]
Tcf12 (Transcription factor 12) induces transcription of [this gene product] [ExTRI; PMID 23689137]
Tp53 (Cellular tumor antigen p53) induces transcription of [this gene product] [ExTRI; PMID 17646389]
Transcription factors without a cited paper, each regulates transcription of [this gene product]: Cbx2, Cebpg, Kmt2a [ReMap, DoRothEA confidence D]; Cebpa, E2f1 [PAZAR, ReMap, DoRothEA confidence B]; Ctcf, Esr1, Foxa1, Gata3, Prdm14, Runx1, Stat1, Tfap2c [PAZAR, DoRothEA confidence D]; Znf263 [HOCOMOCO, JASPAR, PAZAR, DoRothEA confidence C]

Target: Setd7
Identifier: Q8VHL1
Protein name: Histone-lysine N-methyltransferase SETD7